Photosynthesis > photophosphorylation > photosystem II > assembly > assembly factor *(Psb32)
Solanum tuberosum, MapMan bin assignment (Mercator4 v7, UniTato)

Identifier: 1.1.1.3.11
Parent bin: Photosynthesis > photophosphorylation > photosystem II > assembly

Genes assigned to this bin (1):
- Soltu.DM.01G038200
